MapMan bin: Phytohormone action > abscisic acid > perception and signalling
Species: Cucumis sativus
Database: MapMan bin assignment (MapMan store resource 536)
Identifier: 11.1.2
Parent bin: Phytohormone action > abscisic acid
Child terms with annotated genes: Phytohormone action > abscisic acid > perception and signalling > receptor activities (23); Phytohormone action > abscisic acid > perception and signalling > signal transducer (AIP2) (1); Phytohormone action > abscisic acid > perception and signalling > signal transducer (KEG) (2); Phytohormone action > abscisic acid > perception and signalling > signal transducer (SDIR1) (1); Phytohormone action > abscisic acid > perception and signalling > perception modulator (ABAR) (1); Phytohormone action > abscisic acid > perception and signalling > perception modulator (SOAR) (1)

Phytohormone action > abscisic acid > perception and signalling > receptor activities (23):
csav3_3g021200, csav3_3g043720, csav3_3g008140, csav3_3g033450, csav3_1g007170, csav3_4g026530, csav3_5g028360, csav3_7g025250, csav3_5g010560, csav3_5g000620, csav3_6g032130, csav3_1g004360, csav3_3g001740, csav3_4g035560, csav3_2g014060, csav3_1g033290, csav3_6g001990, csav3_3g049190, csav3_5g014650, csav3_3g022000, csav3_3g013540, csav3_6g038580, csav3_1g043850

Phytohormone action > abscisic acid > perception and signalling > signal transducer (AIP2) (1):
csav3_4g036260

Phytohormone action > abscisic acid > perception and signalling > signal transducer (KEG) (2):
- csav3_6g038940
- csav3_5g036850

Phytohormone action > abscisic acid > perception and signalling > signal transducer (SDIR1) (1):
csav3_6g001260

Phytohormone action > abscisic acid > perception and signalling > perception modulator (ABAR) (1):
csav3_4g011730

Phytohormone action > abscisic acid > perception and signalling > perception modulator (SOAR) (1):
- csav3_3g046640
